AGORA2 Veillonella parvula ACS 068 V Sch12: Exchange/demand reaction
Organism: Veillonella parvula ACS 068 V Sch12
164 reactions and 113 genes.

1. Demand for ATP, Cytosolic
   ATP + Water => ADP + proton + hydrogenphosphate  (cytosol)

2. DNA replication
   => DNA replication  (cytosol)
   Genes: unknown gene and (WP_004697212.1 or HMPREF9323_RS02325) and HMPREF9323_RS03835 and unknown gene and HMPREF9323_RS01055 and (WP_004698046.1 or HMPREF9323_RS05900) and (WP_004698024.1 or HMPREF9323_RS06030) and unknown gene and (WP_004698524.1 or HMPREF9323_RS09720 or HMPREF9323_RS08250) and (HMPREF9323_RS06060 or WP_004698069.1) and unknown genes and HMPREF9323_RS01725 and HMPREF9323_RS02470 and HMPREF9323_RS06035 and HMPREF9323_RS01625 and unknown gene and HMPREF9323_RS07360 and (HMPREF9323_RS00285 or HMPREF9323_RS02275) and HMPREF9323_RS02475 and HMPREF9323_RS05600 and unknown gene and HMPREF9323_RS01620

3. Protein biosynthesis
   => Protein biosynthesis  (cytosol)
   Genes: HMPREF9323_RS06345 and HMPREF9323_RS06335 and HMPREF9323_RS02465 and HMPREF9323_RS06290 and HMPREF9323_RS09595 and HMPREF9323_RS01775 and HMPREF9323_RS00515 and HMPREF9323_RS06025 and (WP_038150276.1 or HMPREF9323_RS01735) and unknown gene and HMPREF9323_RS06260 and HMPREF9323_RS02760 and HMPREF9323_RS02545 and HMPREF9323_RS06300 and HMPREF9323_RS01320 and unknown gene and HMPREF9323_RS00615 and HMPREF9323_RS02370 and HMPREF9323_RS04170 and HMPREF9323_RS00995 and HMPREF9323_RS03380 and HMPREF9323_RS06355 and HMPREF9323_RS06265 and HMPREF9323_RS06340 and HMPREF9323_RS02555 and HMPREF9323_RS02815 and HMPREF9323_RS06390 and HMPREF9323_RS05595 and HMPREF9323_RS00085 and HMPREF9323_RS09585 and HMPREF9323_RS06310 and HMPREF9323_RS08710 and HMPREF9323_RS00055 and HMPREF9323_RS03360 and HMPREF9323_RS02980 and (WP_004695413.1 or HMPREF9323_RS08750) and HMPREF9323_RS06385 and HMPREF9323_RS06270 and HMPREF9323_RS02305 and HMPREF9323_RS02355 and HMPREF9323_RS02455 and HMPREF9323_RS03355 and HMPREF9323_RS00015 and HMPREF9323_RS00020 and HMPREF9323_RS07605 and HMPREF9323_RS06275 and HMPREF9323_RS02790 and HMPREF9323_RS06295 and HMPREF9323_RS01935 and HMPREF9323_RS06350 and HMPREF9323_RS09660 and HMPREF9323_RS00495 and HMPREF9323_RS09665 and HMPREF9323_RS06315 and HMPREF9323_RS06405 and HMPREF9323_RS02810 and HMPREF9323_RS02365 and HMPREF9323_RS09800 and HMPREF9323_RS09415 and HMPREF9323_RS07075 and HMPREF9323_RS06325 and HMPREF9323_RS04840 and HMPREF9323_RS06305 and HMPREF9323_RS01355 and HMPREF9323_RS00060 and HMPREF9323_RS05605 and HMPREF9323_RS06320 and HMPREF9323_RS08690 and HMPREF9323_RS00500 and HMPREF9323_RS06360 and HMPREF9323_RS00065 and HMPREF9323_RS02460 and HMPREF9323_RS06395 and HMPREF9323_RS06285 and HMPREF9323_RS06330 and HMPREF9323_RS08385 and HMPREF9323_RS06280

4. RNA transcription
   => RNA transcription  (cytosol)
   Genes: unknown gene and HMPREF9323_RS08365 and (HMPREF9323_RS01045 or WP_004697344.1) and unknown gene and (WP_004697510.1 or HMPREF9323_RS03475) and unknown genes and HMPREF9323_RS01385 and (HMPREF9323_RS06020 or rnpA) and HMPREF9323_RS06400 and HMPREF9323_RS00040 and HMPREF9323_RS00035 and (WP_038150588.1 or HMPREF9323_RS09725)

Boundary reactions, cytosol, leaves the system: 4-Hydroxy-benzyl alcohol; 5-deoxyribose; 5-Methylthio-D-ribose; S-Adenosyl-4-methylthio-2-oxobutanoate; Sodium; Biotin; 5-Deoxyadenosine; [ThiS protein].

Boundary reactions, extracellular space, both ways: 4-Amino-5-hydroxymethyl-2-methylpyrimidine; 7-Aminoclonazepam; chenodeoxycholate; L-cysteate(1-); Acetate; N-acetyl-D-glucosamine; Adenine; Adenosylcobalamin; 2-Oxoglutarate; D-alanine; L-alanine; L-alanyl-L-aspartate; L-alanyl-L-glutamine; L-alanyl-L-glutamate; L-alanylglycine; L-alanyl-L-histidine; L-alanyl-L-leucine; L-alanyl-L-threonine; Allantoin; 7-Amino Nitrozepam; Arbutin; L-asparagine; L-aspartate; Biotin; butanesulfonate; benzoate; Benzamide; calcium(2+); Cob(I)alamin; Cob(II)alamin; Cadmium; L-cysteinylglycine; Chloramphenicol; Choline; Cholate; Citrate; Chloride; Carbon dioxide; Co2+; cytosine; Cu2+; L-cysteine; Clonazepam; deoxycholic acid; Gemcitabine; 2,2-Difluorodeoxyuridine; glycochenodeoxycholate; 2-deoxy-D-ribose; ethanesulfonate; Fe2+; Fe3+; Folate; Formate; D-Fructose; Fumarate; galactitol; D-Glucosamine; glycolaldehyde; glycocholate; D-glucose; L-glutamine; L-glutamate; Glycine; Glycyl-L-asparagine; Glycyl-L-aspartate; Glycerol 3-phosphate; Gly-Cys; Glycyl-L-glutamine; Glycyl-L-glutamate; Glycylleucine; Glycyl-L-methionine; Glycylphenylalanine; Glycylproline; Glycyl-L-tyrosine; proton; Hydrogen; Water; Hydrogen sulfide; hexanesulfonate; Hg2+; Hypoxanthine; L-isoleucine; Isethionic acid; potassium; D-lactate; L-lactate; L-leucine; L-lysine; L-malate; Maltose; D-Mannose; methanol; D-Methionine; L-methionine; L-methionyl-L-alanine; L-methionine-R-sulfoxide; L-Methionine Sulfoxide; magnesium; Mn2+; D-Mannitol; 3-(n-Morpholino)Propanesulfonic Acid; methanesulfonate; Nitrous oxide; Sodium; Nicotinate; Nitrosochloramphenicol; Ammonium; Nitric oxide; Nitrite; Nitrate; Nitrazepam, Benzalin, Neozepam; O2; Oxaloacetate; Ornithine; Lead; p-Cresol; Protoheme; hydrogenphosphate; Pimelate; (R)-Pantothenate; Propionate; Diphosphate; L-proline; Putrescine; Pyridoxal; Pyridoxine; Pyruvate; D-ribose; Salicin; D-glucitol; D-serine; L-serine; sulfate; Spermidine; Succinate; Sucrose; sulfoacetate; Taurine; taurocholate; taurochenodeoxycholate; Taurodeoxycholic acid; Thiamin; Trehalose; L-tyrosine; uracil; L-valine; Xanthine; Zinc.

Boundary reactions, cytosol, both ways: Produced biomass; Peptidoglycan polymer (n-1 subunits); Sulfur; Thiocarboxy-[ThiS protein].

Genes: WP_004697212.1, HMPREF9323_RS02325, HMPREF9323_RS03835, HMPREF9323_RS01055, WP_004698046.1, HMPREF9323_RS05900, WP_004698024.1, HMPREF9323_RS06030, WP_004698524.1, HMPREF9323_RS09720, HMPREF9323_RS08250, HMPREF9323_RS06060, WP_004698069.1, HMPREF9323_RS01725, HMPREF9323_RS02470, HMPREF9323_RS06035, HMPREF9323_RS01625, HMPREF9323_RS07360, HMPREF9323_RS00285, HMPREF9323_RS02275, HMPREF9323_RS02475, HMPREF9323_RS05600, HMPREF9323_RS01620, HMPREF9323_RS06345, HMPREF9323_RS06335, HMPREF9323_RS02465, HMPREF9323_RS06290, HMPREF9323_RS09595, HMPREF9323_RS01775, HMPREF9323_RS00515, HMPREF9323_RS06025, WP_038150276.1, HMPREF9323_RS01735, HMPREF9323_RS06260, HMPREF9323_RS02760, HMPREF9323_RS02545, HMPREF9323_RS06300, HMPREF9323_RS01320, HMPREF9323_RS00615, HMPREF9323_RS02370, HMPREF9323_RS04170, HMPREF9323_RS00995, HMPREF9323_RS03380, HMPREF9323_RS06355, HMPREF9323_RS06265, HMPREF9323_RS06340, HMPREF9323_RS02555, HMPREF9323_RS02815, HMPREF9323_RS06390, HMPREF9323_RS05595, HMPREF9323_RS00085, HMPREF9323_RS09585, HMPREF9323_RS06310, HMPREF9323_RS08710, HMPREF9323_RS00055, HMPREF9323_RS03360, HMPREF9323_RS02980, WP_004695413.1, HMPREF9323_RS08750, HMPREF9323_RS06385, HMPREF9323_RS06270, HMPREF9323_RS02305, HMPREF9323_RS02355, HMPREF9323_RS02455, HMPREF9323_RS03355, HMPREF9323_RS00015, HMPREF9323_RS00020, HMPREF9323_RS07605, HMPREF9323_RS06275, HMPREF9323_RS02790, HMPREF9323_RS06295, HMPREF9323_RS01935, HMPREF9323_RS06350, HMPREF9323_RS09660, HMPREF9323_RS00495, HMPREF9323_RS09665, HMPREF9323_RS06315, HMPREF9323_RS06405, HMPREF9323_RS02810, HMPREF9323_RS02365, HMPREF9323_RS09800, HMPREF9323_RS09415, HMPREF9323_RS07075, HMPREF9323_RS06325, HMPREF9323_RS04840, HMPREF9323_RS06305, HMPREF9323_RS01355, HMPREF9323_RS00060, HMPREF9323_RS05605, HMPREF9323_RS06320, HMPREF9323_RS08690, HMPREF9323_RS00500, HMPREF9323_RS06360, HMPREF9323_RS00065, HMPREF9323_RS02460, HMPREF9323_RS06395, HMPREF9323_RS06285, HMPREF9323_RS06330, HMPREF9323_RS08385, HMPREF9323_RS06280, HMPREF9323_RS08365, HMPREF9323_RS01045, WP_004697344.1, WP_004697510.1, HMPREF9323_RS03475, HMPREF9323_RS01385, HMPREF9323_RS06020, rnpA, HMPREF9323_RS06400, HMPREF9323_RS00040, HMPREF9323_RS00035, WP_038150588.1, HMPREF9323_RS09725